NAD biosynthesis in Aureibaculum algae 10Alg 115

Genome GCF_006065315.1 (Bacteroidota); 8 of 9 orthologous groups present.

- NadB, Aspartate oxidase (COG0029; EC 1.4.3.16): FF125_RS13505 (WP_250629585.1, 529 aa)
  L-aspartate + O2 = iminosuccinate + H2O2
- NadA, Quinolinate synthase (COG0379; EC 2.5.1.72): FF125_RS13510 (WP_138950263.1, 331 aa)
  iminosuccinate + dihydroxyacetone phosphate = quinolinate + phosphate + 2 H2O + H(+)
- NadC, Nicotinate-nucleotide pyrophosphorylase (COG0157; EC 2.4.2.19): FF125_RS14105 (WP_138950368.1, 285 aa)
  nicotinate beta-D-ribonucleotide + CO2 + diphosphate = quinolinate + 5-phospho-alpha-D-ribose 1-diphosphate + 2 H(+)
- PncB, Nicotinate phosphoribosyltransferase (COG1488; EC 6.3.4.21): FF125_RS15735 (WP_138950682.1, 467 aa)
  5-phospho-alpha-D-ribose 1-diphosphate + nicotinate + ATP + H2O = nicotinate beta-D-ribonucleotide + ADP + phosphate + diphosphate
- NadD, Nicotinate mononucleotide adenylyltransferase (COG1057; EC 2.7.7.18): FF125_RS00510 (WP_138947948.1, 195 aa)
  nicotinate beta-D-ribonucleotide + ATP + H(+) = deamido-NAD(+) + diphosphate
- NadE, NAD+ synthase (COG0171; EC 6.3.1.5): FF125_RS03210 (WP_138948424.1, 263 aa)
  deamido-NAD(+) + NH4(+) + ATP = AMP + diphosphate + NAD(+) + H(+)
- PncC, Nicotinamide mononucleotide deamidase (COG1546; EC 3.5.1.42): FF125_RS05615 (WP_138948850.1, 416 aa)
  beta-nicotinamide D-ribonucleotide + H2O = nicotinate beta-D-ribonucleotide + NH4(+)
- NadR3, Ribosylnicotinamide kinase (COG3172; EC 2.7.1.22): FF125_RS20675 (WP_117879963.1, 219 aa)
  beta-nicotinamide D-riboside + ATP = beta-nicotinamide D-ribonucleotide + ADP + H(+)
Not found in this genome: NadR (COG1056)
